Responses to stimuli: abiotic stimuli and stresses

Organism: Chondrus crispus
Source: Plant Reactome R-CCR-8932729; GO: response to stimulus (GO:0050896)

Inferred computationally, by protein orthology, from the curated rice pathway; names of forms and residue numbers follow that pathway's proteins.

Contains the pathways:
- Response to cold temperature
- Response to heavy metals
- Response to salinity
- Gravitropism under normal or artificial gravity environments

Participating genes (sub-pathways included) (16): CHC_T00001331001, CHC_T00003000001, CHC_T00004955001, CHC_T00005487001, CHC_T00008284001, CHC_T00008310001, CHC_T00008473001, CHC_T00008490001, CHC_T00008662001, CHC_T00008696001, CHC_T00008779001, CHC_T00008904001, CHC_T00009127001, CHC_T00009267001, CHC_T00009344001, CHC_T00010024001
Oryza sativa Japonica Group genes: RBOHE, RBOHF